293424.3 (emmamglass/bacterialvaginosis_interactions): Nitrogen metabolism
Organism: uncultured Gardnerella sp.
3 reactions and 5 genes.
The model file names no subsystems; reactions are grouped by the subsystem or pathway that their identifiers have in BiGG, VMH, KEGG or MetaCyc, so a group may be only a fragment of its pathway.
Gene identifiers with a prefix, such as gva:HMPREF0424_0917, appear to be sequence matches in KEGG and can belong to other species.

reaction | equation | compartment | EC | gene rule | PMID
rxn01016_c: ATP:carbamate phosphotransferase | Carbamate + ATP <=> ADP + Carbamoylphosphate | cytosol | 2.7.2.2 | haxi:HAALTHF_04080n or gva:HMPREF0424_0917 or gva:HMPREF0424_0918 | -
rxn06874_c: reduced ferredoxin:dinitrogen oxidoreductase (ATP-hydrolysing) | N2 + 8 Reducedferredoxin + 16 H2O + 16 ATP <=> 8 Oxidizedferredoxin + H2 + 16 ADP + 16 Phosphate + 2 NH3 + 6 H+ | cytosol | 1.18.6.1 | mdv:C5Q96_04625 | -
rxn14028_c: ammonium-hydroxide:NADP+ oxidoreductase | Nitrite + 3 NADH + 4 H+ => NH4OH + H2O + 3 NAD | cytosol | 1.7.1.4 | mah:MEALZ_2286 | -